# Bacteroides xylanisolvens BFG-514

Carbohydrate-active enzymes of this genome, by CAZy family (locus or protein name [GenBank protein]).
Taxonomy ID: 371601
Lineage: cellular organisms; Bacteria; Pseudomonadati; FCB group; Bacteroidota/Chlorobiota group; Bacteroidota; Bacteroidia; Bacteroidales; Bacteroidaceae; Bacteroides
Glycoside Hydrolases (GH) in 278 proteins; GlycosylTransferases (GT) in 78 proteins; Polysaccharide Lyases (PL) in 26 proteins; Carbohydrate Esterases (CE) in 25 proteins; Carbohydrate-Binding Modules (CBM) in 30 proteins

GH2
  NXX95_15065 [UVP22381.1]
  NXX95_06360 [UVP25497.1]
  NXX95_18180 [UVP22953.1]
  NXX95_07270 [UVP25654.1]
  NXX95_11650 [UVP26443.1]
  NXX95_04060 [UVP25084.1]
  NXX95_07225 [UVP25647.1]
  NXX95_14505 [UVP22282.1]
  NXX95_05065 [UVP25263.1]
  NXX95_03915 [UVP25057.1]
  NXX95_04050 [UVP25082.1]
  NXX95_16390 [UVP26656.1]
  NXX95_06320 [UVP25489.1]
  NXX95_04345 [UVP25136.1]
  NXX95_18065 [UVP22932.1]
  NXX95_11080 [UVP26338.1]
  NXX95_11210 [UVP26360.1]
  NXX95_23160 [UVP23857.1]
  NXX95_06435 [UVP25510.1]
  NXX95_04820 [UVP25220.1]
  NXX95_18060 [UVP22931.1]
GH2+CBM32
  NXX95_10785 [UVP26285.1]
GH2+CBMnc
  NXX95_09055 [UVP25970.1]
  NXX95_00380 [UVP24432.1]
GH3
  NXX95_04685 [UVP25195.1]
  NXX95_07545 (BglX) [UVP25697.1]
  NXX95_08890 [UVP25938.1]
  NXX95_04615 [UVP25185.1]
  NXX95_03940 [UVP25061.1]
  NXX95_01740 [UVP24672.1]
  NXX95_07795 [UVP25743.1]
  NXX95_14390 [UVP22263.1]
  NXX95_06125 [UVP25452.1]
  NXX95_04620 (BglX) [UVP25186.1]
  NXX95_03375 (BglX) [UVP24963.1]
  NXX95_02370 [UVP24787.1]
  NXX95_22165 [UVP23674.1]
GH5
  NXX95_04340 [UVP25135.1]
  NXX95_04320 [UVP26562.1]
  NXX95_01575 [UVP24644.1]
  NXX95_07865 [UVP26596.1]
  NXX95_04350 [UVP25137.1]
  NXX95_01650 [UVP24656.1]
GH10
  NXX95_23320 [UVP23888.1]
  NXX95_14365 [UVP22258.1]
GH10+CBM4+CBM4+GH10
  NXX95_07855 [UVP25754.1]
GH13
  NXX95_08565 [UVP25879.1]
  NXX95_23335 (PulA) [UVP23891.1]
  NXX95_19380 [UVP23168.1]
  NXX95_19370 [UVP26671.1]
GH16
  NXX95_04665 [UVP25191.1]
  NXX95_14810 [UVP22336.1]
GH18
  NXX95_10265 [UVP26188.1]
  NXX95_08845 [UVP25929.1]
  NXX95_10300 [UVP26195.1]
  NXX95_25295 [UVP24247.1]
  NXX95_17675 [UVP22858.1]
  NXX95_23190 [UVP23862.1]
  NXX95_08875 [UVP25935.1]
GH20
  NXX95_24815 [UVP24156.1]
  NXX95_06095 [UVP25446.1]
  NXX95_01645 [UVP24655.1]
  NXX95_23165 [UVP23858.1]
  NXX95_16395 [UVP22622.1]
  NXX95_11965 [UVP26617.1]
  NXX95_05445 [UVP25328.1]
  NXX95_20905 [UVP23443.1]
  NXX95_24810 [UVP24155.1]
GH23
  NXX95_15290 [UVP22422.1]
  NXX95_13680 [UVP22139.1]
GH23+CBM50
  NXX95_10475 [UVP26228.1]
GH24
  NXX95_13470 [UVP22101.1]
  NXX95_00880 [UVP24519.1]
  NXX95_25735 [UVP24330.1]
GH27
  NXX95_08450 [UVP25857.1]
  NXX95_08245 (fragment) [UVP25824.1]
GH27+CBM35
  NXX95_02665 [UVP24838.1]
GH28
  NXX95_14970 [UVP22363.1]
  NXX95_11070 [UVP26336.1]
  NXX95_11305 [UVP26378.1]
  NXX95_14920 [UVP22353.1]
  NXX95_11420 [UVP26399.1]
  NXX95_07215 [UVP25645.1]
  NXX95_11235 [UVP26364.1]
  NXX95_11095 [UVP26341.1]
  NXX95_11060 [UVP26334.1]
  NXX95_17750 [UVP22871.1]
GH29
  NXX95_05045 (fragment) [UVP25259.1]
  NXX95_05055 [UVP25261.1]
  NXX95_23155 [UVP23856.1]
  NXX95_23970 [UVP24009.1]
  NXX95_05040 (fragment) [UVP25258.1]
GH30
  NXX95_06115 [UVP25450.1]
GH31
  NXX95_09050 [UVP25969.1]
  NXX95_04780 [UVP26567.1]
  NXX95_08455 [UVP25858.1]
  NXX95_15785 [UVP22511.1]
  NXX95_07810 [UVP25746.1]
GH32
  NXX95_23890 [UVP23994.1]
  NXX95_23860 [UVP23988.1]
GH33
  NXX95_22175 [UVP23676.1]
  NXX95_22195 [UVP23680.1]
GH36
  NXX95_05455 [UVP25330.1]
  NXX95_06825 [UVP25581.1]
  NXX95_06295 [UVP25484.1]
GH36+GH173
  NXX95_06290 [UVP25483.1]
GH37
  NXX95_02010 (fragment) [UVP24720.1]
  NXX95_02015 (fragment) [UVP24721.1]
  NXX95_02005 (fragment) [UVP24719.1]
GH38
  NXX95_10775 [UVP26283.1]
GH42
  NXX95_03370 [UVP24962.1]
  NXX95_01580 [UVP24645.1]
  NXX95_11090 [UVP26340.1]
GH43
  NXX95_07340 [UVP25667.1]
  NXX95_08100 [UVP26597.1]
  NXX95_01590 [UVP24647.1]
  NXX95_07335 [UVP25666.1]
  NXX95_07155 (fragment) [UVP26588.1]
  NXX95_08040 [UVP25787.1]
  NXX95_06425 [UVP25508.1]
  NXX95_02030 [UVP24724.1]
  NXX95_04880 [UVP25232.1]
  NXX95_04155 (fragment) [UVP26559.1]
  NXX95_03365 [UVP24961.1]
  NXX95_07160 (fragment) [UVP25638.1]
  NXX95_04630 [UVP25187.1]
  NXX95_08090 [UVP25797.1]
  NXX95_03360 [UVP24960.1]
  NXX95_04830 [UVP25222.1]
  NXX95_07165 (fragment) [UVP26589.1]
  NXX95_04095 [UVP25091.1]
  NXX95_23315 [UVP23887.1]
GH43+CBM6
  NXX95_07875 [UVP25757.1]
  NXX95_07820 [UVP25747.1]
GH43+CBM91
  NXX95_07790 [UVP25742.1]
  NXX95_07805 [UVP25745.1]
  NXX95_15110 [UVP22388.1]
  NXX95_11410 [UVP26397.1]
  NXX95_07825 [UVP25748.1]
GH43+GH43+CBMnc
  NXX95_11085 [UVP26339.1]
GH50
  NXX95_09035 [UVP25966.1]
  NXX95_00370 [UVP24431.1]
  NXX95_00375 [UVP26708.1]
GH51
  NXX95_04840 [UVP25224.1]
  NXX95_15820 [UVP22518.1]
  NXX95_08045 [UVP25788.1]
  NXX95_15860 [UVP22525.1]
GH57
  NXX95_11810 [UVP26470.1]
GH66
  NXX95_04785 [UVP25214.1]
GH67
  NXX95_07320 [UVP25663.1]
  NXX95_23310 [UVP23886.1]
GH73+CBM50
  NXX95_22575 [UVP23751.1]
GH76
  NXX95_09220 [UVP26000.1]
  NXX95_09190 [UVP26604.1]
  NXX95_25400 [UVP24266.1]
  NXX95_25405 [UVP24267.1]
  NXX95_05940 [UVP25416.1]
  NXX95_07365 [UVP25672.1]
  NXX95_07315 [UVP25662.1]
  NXX95_07125 [UVP25632.1]
  NXX95_05935 [UVP25415.1]
GH78
  NXX95_10795 [UVP26287.1]
  NXX95_04370 [UVP25141.1]
  NXX95_06325 [UVP25490.1]
  NXX95_17955 [UVP22911.1]
  NXX95_05225 [UVP25292.1]
  NXX95_02000 [UVP24718.1]
  NXX95_03385 (fragment) [UVP24965.1]
  NXX95_17745 [UVP22870.1]
GH78+GH33
  NXX95_17770 [UVP22875.1]
GH88
  NXX95_15115 [UVP22389.1]
  NXX95_06440 [UVP25511.1]
  NXX95_14440 [UVP22272.1]
  NXX95_05355 [UVP25313.1]
  NXX95_05060 [UVP25262.1]
GH89
  NXX95_09815 [UVP26103.1]
  NXX95_16310 [UVP22608.1]
  NXX95_03625 [UVP25004.1]
  NXX95_03645 [UVP25008.1]
GH91
  NXX95_23870 [UVP23990.1]
  NXX95_23865 [UVP23989.1]
GH92
  NXX95_09200 [UVP25996.1]
  NXX95_09175 [UVP25992.1]
  NXX95_10165 [UVP26170.1]
  NXX95_10870 [UVP26300.1]
  NXX95_01685 [UVP24663.1]
  NXX95_05195 [UVP25286.1]
  NXX95_17700 [UVP22863.1]
  NXX95_10155 [UVP26168.1]
  NXX95_10780 [UVP26284.1]
  NXX95_10865 [UVP26299.1]
  NXX95_25395 [UVP24265.1]
  NXX95_10315 [UVP26198.1]
  NXX95_11780 [UVP26464.1]
  NXX95_10335 [UVP26607.1]
  NXX95_10150 [UVP26167.1]
GH95
  NXX95_03520 [UVP24985.1]
  NXX95_14445 [UVP22273.1]
  NXX95_05050 [UVP25260.1]
  NXX95_17785 [UVP22878.1]
  NXX95_07885 [UVP25759.1]
GH97
  NXX95_08235 [UVP25822.1]
  NXX95_03730 [UVP25025.1]
  NXX95_13980 [UVP22191.1]
  NXX95_16320 (fragment) [UVP22610.1]
  NXX95_01525 [UVP24635.1]
  NXX95_08460 [UVP25859.1]
  NXX95_08230 [UVP25821.1]
  NXX95_02025 [UVP24723.1]
  NXX95_14995 [UVP22367.1]
  NXX95_10170 [UVP26171.1]
  NXX95_08050 [UVP25789.1]
  NXX95_16335 [UVP22613.1]
  NXX95_08560 [UVP25878.1]
  NXX95_16315 (fragment) [UVP22609.1]
GH99
  NXX95_11785 [UVP26465.1]
GH105
  NXX95_10955 [UVP26316.1]
  NXX95_03935 [UVP25060.1]
  NXX95_04045 [UVP25081.1]
  NXX95_04105 [UVP25093.1]
  NXX95_17780 [UVP22877.1]
  NXX95_11380 [UVP26391.1]
  NXX95_11170 [UVP26354.1]
GH106
  NXX95_18165 [UVP22950.1]
  NXX95_11055 [UVP26333.1]
GH109
  NXX95_11660 [UVP26614.1]
GH115
  NXX95_04115 [UVP25095.1]
  NXX95_07330 [UVP25665.1]
  NXX95_07890 [UVP25760.1]
GH123
  NXX95_03185 [UVP24927.1]
GH125
  NXX95_07395 [UVP26592.1]
  NXX95_05930 [UVP25414.1]
  NXX95_09185 [UVP25994.1]
GH127
  NXX95_08085 [UVP25796.1]
  NXX95_17945 [UVP22909.1]
GH130
  NXX95_10875 [UVP26301.1]
  NXX95_04960 [UVP25246.1]
  NXX95_04055 [UVP25083.1]
  NXX95_17695 [UVP22862.1]
  NXX95_09180 [UVP25993.1]
  NXX95_04360 [UVP25139.1]
  NXX95_04950 [UVP25244.1]
GH133
  NXX95_11800 [UVP26468.1]
GH137+GH2+CBM57+CBM97
  NXX95_18040 [UVP22928.1]
GH138
  NXX95_18035 [UVP22927.1]
GH139
  NXX95_18175 [UVP22952.1]
GH140
  NXX95_17775 [UVP22876.1]
  NXX95_04355 [UVP25138.1]
GH141
  NXX95_15780 [UVP22510.1]
  NXX95_17950 [UVP22910.1]
GH143+GH142
  NXX95_17740 [UVP22869.1]
GH144
  NXX95_07540 [UVP25696.1]
  NXX95_04625 [UVP26566.1]
GH146
  NXX95_15020 [UVP22372.1]
  NXX95_15825 [UVP22519.1]
GH154
  NXX95_08095 [UVP25798.1]
GH163
  NXX95_06180 [UVP25463.1]
  NXX95_17685 [UVP22860.1]
GH165
  NXX95_17990 [UVP22918.1]
  NXX95_17985 [UVP22917.1]
  NXX95_18000 [UVP22920.1]
GH171
  NXX95_25860 [UVP24352.1]
GH172
  NXX95_04315 [UVP25131.1]
GH173
  NXX95_06305 [UVP25486.1]
GH182
  NXX95_04040 [UVP25080.1]
GH195
  NXX95_05175 [UVP25282.1]
GHnc
  NXX95_03260 [UVP24942.1]
  NXX95_03285 (fragment) [UVP24945.1]
  NXX95_07280 [UVP25656.1]
  NXX95_02020 [UVP24722.1]
GT1
  NXX95_16055 (fragment) [UVP22564.1]
  NXX95_16050 (fragment) [UVP22563.1]
GT2
  NXX95_07915 [UVP25764.1]
  NXX95_09995 [UVP26137.1]
  NXX95_06585 (fragment) [UVP25537.1]
  NXX95_08150 [UVP25807.1]
  NXX95_21440 [UVP23542.1]
  NXX95_06600 [UVP25540.1]
  NXX95_17170 [UVP22761.1]
  NXX95_04205 [UVP25112.1]
  NXX95_13940 [UVP22184.1]
  NXX95_06580 (fragment) [UVP25536.1]
  NXX95_06595 [UVP25539.1]
  NXX95_16060 [UVP22565.1]
  NXX95_06575 [UVP25535.1]
  NXX95_17255 [UVP22777.1]
  NXX95_17155 [UVP22758.1]
  NXX95_15965 (fragment) [UVP22546.1]
  NXX95_00040 [UVP24371.1]
  NXX95_15985 [UVP22550.1]
  NXX95_06190 [UVP25465.1]
  NXX95_15970 (fragment) [UVP22547.1]
  NXX95_17190 [UVP22764.1]
  NXX95_06695 [UVP25558.1]
  NXX95_17250 [UVP22776.1]
  NXX95_15540 [UVP22467.1]
  NXX95_06605 [UVP25541.1]
GT3
  NXX95_21155 [UVP23493.1]
GT4
  NXX95_04200 [UVP25111.1]
  NXX95_21415 (fragment) [UVP23537.1]
  NXX95_20430 [UVP23357.1]
  NXX95_14610 [UVP22300.1]
  NXX95_14600 [UVP22298.1]
  NXX95_17245 [UVP22775.1]
  NXX95_14615 [UVP22301.1]
  NXX95_20385 [UVP23348.1]
  NXX95_17175 [UVP22762.1]
  NXX95_20380 [UVP23347.1]
  NXX95_21450 [UVP23544.1]
  NXX95_15500 (fragment) [UVP22459.1]
  NXX95_16030 [UVP22559.1]
  NXX95_20420 [UVP23355.1]
  NXX95_06535 [UVP25529.1]
  NXX95_19515 [UVP23192.1]
  NXX95_16040 [UVP22561.1]
  NXX95_11805 [UVP26469.1]
  NXX95_16025 [UVP22558.1]
GT6
  NXX95_06615 [UVP25543.1]
GT11
  NXX95_06610 [UVP25542.1]
  NXX95_21420 (fragment) [UVP23538.1]
  NXX95_21425 (fragment) [UVP23539.1]
  NXX95_14580 (fragment) [UVP22296.1]
  NXX95_14585 (fragment) [UVP22297.1]
GT19
  NXX95_10500 (LpxB) [UVP26233.1]
GT26
  NXX95_19510 [UVP23191.1]
  NXX95_21405 [UVP23535.1]
GT28
  NXX95_06985 (MurG) [UVP25608.1]
GT30
  NXX95_03165 [UVP24923.1]
GT35
  NXX95_21150 [UVP23492.1]
  NXX95_00980 (GlgP) [UVP24538.1]
  NXX95_12985 (GlgP) [UVP22012.1]
GT51
  NXX95_15200 (PbpC) [UVP22406.1]
  NXX95_19465 [UVP23183.1]
  NXX95_17105 (MtgA) [UVP22750.1]
GT113
  NXX95_16015 (fragment) [UVP22556.1]
  NXX95_16010 (fragment) [UVP22555.1]
GT119
  NXX95_09325 (RodA) [UVP26019.1]
GT121
  NXX95_19970 [UVP23271.1]
GT122
  NXX95_21435 [UVP23541.1]
GTnc
  NXX95_19535 [UVP23196.1]
  NXX95_22225 [UVP23686.1]
  NXX95_04180 [UVP25107.1]
  NXX95_06530 [UVP25528.1]
  NXX95_04195 [UVP25110.1]
  NXX95_06590 [UVP25538.1]
  NXX95_19560 [UVP23201.1]
  NXX95_17195 [UVP22765.1]
  NXX95_21430 [UVP23540.1]
PL1
  NXX95_11000 [UVP26323.1]
  NXX95_10995 [UVP26322.1]
  NXX95_11250 (fragment) [UVP26367.1]
  NXX95_11255 (fragment) [UVP26368.1]
  NXX95_17725 [UVP22867.1]
  NXX95_18190 [UVP22954.1]
PL6
  NXX95_04750 [UVP25208.1]
PL8
  NXX95_06450 [UVP25513.1]
  NXX95_14455 [UVP22274.1]
  NXX95_06210 [UVP25469.1]
PL9
  NXX95_11225 [UVP26362.1]
PL10
  NXX95_00435 (PelA) [UVP24443.1]
PL11
  NXX95_11155 [UVP26351.1]
  NXX95_11215 [UVP26361.1]
  NXX95_11175 [UVP26355.1]
PL12
  NXX95_14475 [UVP22277.1]
PL15
  NXX95_14410 [UVP22267.1]
PL17
  NXX95_04745 [UVP25207.1]
PL26
  NXX95_11160 [UVP26352.1]
PL29
  NXX95_06470 [UVP25517.1]
PL33
  NXX95_12385 [UVP21912.1]
PL35
  NXX95_05345 [UVP25311.1]
  NXX95_05350 [UVP25312.1]
PL38
  NXX95_04725 [UVP25203.1]
PL40
  NXX95_14890 [UVP22348.1]
PL42
  NXX95_08105 [UVP25799.1]
CE4
  NXX95_10015 [UVP26141.1]
  NXX95_05720 [UVP25377.1]
CE6+CBM48+CEnc
  NXX95_07870 [UVP25756.1]
CE7
  NXX95_06250 (fragment) [UVP25475.1]
  NXX95_03920 [UVP25058.1]
  NXX95_02505 [UVP24811.1]
CE8
  NXX95_10960 [UVP26317.1]
CE9
  NXX95_07675 (NagA) [UVP25720.1]
  NXX95_19905 (NagA) [UVP23266.1]
  NXX95_19900 (NagA) [UVP23265.1]
CE11
  NXX95_11535 [UVP26422.1]
CE12
  NXX95_11075 [UVP26337.1]
CE12+CE12
  NXX95_11165 [UVP26353.1]
CE12+CE8
  NXX95_10965 [UVP26318.1]
CE19
  NXX95_17755 [UVP22872.1]
CE20
  NXX95_16285 [UVP22603.1]
  NXX95_18170 [UVP22951.1]
  NXX95_23330 [UVP23890.1]
  NXX95_04380 [UVP25143.1]
  NXX95_10855 [UVP26298.1]
CE20+GH105
  NXX95_11240 [UVP26365.1]
CEnc
  NXX95_09060 [UVP25971.1]
  NXX95_07700 [UVP25725.1]
CBM6
  NXX95_14925 [UVP22354.1]
CBM20+CBM20+GH77
  NXX95_00020 [UVP24367.1]
CBM35
  NXX95_08240 [UVP25823.1]
CBM50
  NXX95_09880 [UVP26115.1]
  NXX95_18430 [UVP22996.1]
CBM50+CBM50+CBM50
  NXX95_20560 [UVP23380.1]
CBM62
  NXX95_11355 [UVP26388.1]
  NXX95_19995 [UVP23276.1]
CBM93+GH33
  NXX95_16385 [UVP22621.1]
CBM98+CBM48+GH13
  NXX95_08535 [UVP25873.1]
CBMnc
  NXX95_20045 [UVP26676.1]